One subsystem of AGORA2 Streptococcus thoraltensis DSM 12221, a genome-scale metabolic model of Streptococcus thoraltensis DSM 12221, version 2.01: 6 reactions and 6 genes.

reaction | equation | compartment | EC | gene rule | PMID
1-deoxy-D-xylulose reductoisomerase | 1-deoxy-D-xylulose 5-phosphate + H+ + NADPH → 2-C-methyl-D-erythritol 4-phosphate + NADP+ | cytosol | 1.1.1.267 | - | -
2-C-methyl-D-erythritol 4-phosphate cytidylyltransferase | 2-C-methyl-D-erythritol 4-phosphate + CTP + H+ → 4-(cytidine 5-diphospho)-2-C-methyl-D-erythritol + Diphosphate | cytosol | 2.7.7.60 | g.29709.CDS.1182 | -
geranylgeranyltranstransferase | 2-trans,6-trans,10-trans-geranylgeranyl diphosphate(3-) + Isopentenyl diphosphate → all-trans-Pentaprenyl diphosphate + Diphosphate | cytosol | 2.5.1.81 | (g.29709.CDS.1704 or g.29709.CDS.699) or (g.29709.CDS.672 or g.29709.CDS.130) or g.29709.CDS.917 | -
trans-pentaprenyltranstransferase | Isopentenyl diphosphate + all-trans-Pentaprenyl diphosphate → all-trans-Hexaprenyl diphosphate + Diphosphate | cytosol | 2.5.1.90 | (g.29709.CDS.1704 or g.29709.CDS.699) or (g.29709.CDS.672 or g.29709.CDS.130) or g.29709.CDS.917 | -
trans-hexaprenyltranstransferase | all-trans-Hexaprenyl diphosphate + Isopentenyl diphosphate → all-trans-Heptaprenyl diphosphate + Diphosphate | cytosol | 2.5.1.30 | (g.29709.CDS.699 or g.29709.CDS.1704) or (g.29709.CDS.917 and (g.29709.CDS.130 or g.29709.CDS.672)) | -
all-trans-Heptaprenyltransferase | all-trans-Heptaprenyl diphosphate + Isopentenyl diphosphate → all-trans-Octaprenyl diphosphate + Diphosphate | cytosol | 2.5.1.90 | g.29709.CDS.1704 or g.29709.CDS.699 | -

Subsystem: Terpenoid backbone biosynthesis